Organism: Magnetospirillum aberrantis SpK. Proteins placed by automatic annotation (unreviewed entries).

Sub-pathway: thiamine phosphate from 4-amino-2-methyl-5-diphosphomethylpyrimidine and 4-methyl-5-(2-phosphoethyl)-thiazole
Step 1 of 1: thiamine phosphate synthase (EC 2.5.1.3). Genes: thiE (G4223_04250, A0A7C9QSR8)
  4-methyl-5-(2-phosphooxyethyl)-thiazole + 4-amino-2-methyl-5-(diphosphooxymethyl)pyrimidine + H(+) = thiamine phosphate + diphosphate [RHEA:22328]
  2-(2-carboxy-4-methylthiazol-5-yl)ethyl phosphate + 4-amino-2-methyl-5-(diphosphooxymethyl)pyrimidine + 2 H(+) = thiamine phosphate + CO2 + diphosphate [RHEA:47848]
  2-[(2R,5Z)-2-carboxy-4-methylthiazol-5(2H)-ylidene]ethyl phosphate + 4-amino-2-methyl-5-(diphosphooxymethyl)pyrimidine + 2 H(+) = thiamine phosphate + CO2 + diphosphate [RHEA:47844]

Sub-pathway: thiamine diphosphate from thiamine phosphate
Step 1 of 1: thiamine-phosphate kinase (EC 2.7.4.16). Genes: thiL (G4223_07315, A0A7C9QUZ0)
  thiamine phosphate + ATP = thiamine diphosphate + ADP [RHEA:15913]

Not placed at a step:
Member: phosphomethylpyrimidine synthase (EC 4.1.99.17). Genes: thiC (G4223_17070, A0A7C9UWT9)
  5-amino-1-(5-phospho-beta-D-ribosyl)imidazole + S-adenosyl-L-methionine = 4-amino-2-methyl-5-(phosphooxymethyl)pyrimidine + CO + 5'-deoxyadenosine + formate + L-methionine + 3 H(+) [RHEA:24840]
Member: thiazole synthase (EC 2.8.1.10). Genes: thiS (G4223_03900, A0A7C9UUV1)
  [ThiS sulfur-carrier protein]-C-terminal-Gly-aminoethanethioate + 2-iminoacetate + 1-deoxy-D-xylulose 5-phosphate = [ThiS sulfur-carrier protein]-C-terminal Gly-Gly + 2-[(2R,5Z)-2-carboxy-4-methylthiazol-5(2H)-ylidene]ethyl phosphate + 2 H2O + H(+) [RHEA:26297]
Other members. Genes: thiD (G4223_04125, A0A7C9UXN5)

Pathway: thiamine diphosphate biosynthesis (cofactor biosynthesis) in Magnetospirillum aberrantis SpK.
